Glycerophospholipid metabolism in Bacteroides uniformis str 3978 T3 i
Subsystem of AGORA2 Bacteroides uniformis str 3978 T3 i, a genome-scale metabolic model of Bacteroides uniformis str 3978 T3 i, version 2.01. It holds 124 reactions and 19 genes.

reaction | equation | compartment | EC | gene rule | PMID
1-tetradecanoyl-sn-glycerol 3-phosphate O-acyltransferase (n-C12:0) | 1-acyl-sn-glycerol 3-phosphate(2-) + Dodecanoyl-ACP (n-C12:0ACP) => acyl carrier protein + 1,2-didodecanoyl-sn-glycerol 3-phosphate | cytosol | 2.3.1.51 | M093_RS03790 | -
2-methylbutanoyl-CoA[acyl-carrier-protein] transferase | 2-methylbutanoyl-CoA(4-) + acyl carrier protein <=> 2-methylbutanoyl-ACP,2-methylbutyryl-ACP + CoA | cytosol | 2.3.1.180 | M093_RS07120 | -
14-methyl-hexa-decanoyl-ACP[acyl-carrier-protein] transferase | 14-methyl-hexa-decanoyl-ACP + CoA <=> acyl carrier protein + fa12coa,Anteiso-C17:0 CoA Anteisoheptadecanoyl-CoA | cytosol | 2.3.1.180 | M093_RS07120 | -
12-methyl-tetra-decanoyl-ACP[acyl-carrier-protein] transferase | 12-methyl-tetra-decanoyl-ACP + CoA <=> acyl carrier protein + fa4coa,Anteiso-C15:0 CoA Anteisopentadecanoyl-CoA | cytosol | 2.3.1.180 | M093_RS07120 | -
2-methylpropionyl-CoA[acyl-carrier-protein] transferase | acyl carrier protein + isobutyryl-CoA(4-) <=> 2-methylpropionyl-ACP,isobutyryl-ACP + CoA | cytosol | 2.3.1.180 | M093_RS07120 | -
14-methyl-pentadecanoyl-ACP[acyl-carrier-protein] transferase | 14-methyl-pentadecanoyl-ACP + CoA <=> acyl carrier protein + fa6coa,Iso-C16:0 CoA Isohexadecanoyl-CoA | cytosol | 2.3.1.180 | M093_RS07120 | -
15-methyl-hexa-decanoyl-ACP[acyl-carrier-protein] transferase | 15-methyl-hexa-decanoyl-ACP + CoA <=> acyl carrier protein + fa11coa, Iso-C17:0 CoA Isoheptadecanoyl-CoA | cytosol | 2.3.1.180 | M093_RS07120 | -
13-methyl-tetra-decanoyl-ACP[acyl-carrier-protein] transferase | 13-methyl-tetra-decanoyl-ACP + CoA <=> acyl carrier protein + fa3coa,Iso-C15:0 CoA Isopentadecanoyl-CoA | cytosol | 2.3.1.180 | M093_RS07120 | -
12-methyl-tridecanoyl-ACP[acyl-carrier-protein] transferase | 12-methyl-tridecanoyl-ACP + CoA <=> acyl carrier protein + fa1coa,Iso-C14:0 CoA Isotetradecanoyl-CoA | cytosol | 2.3.1.180 | M093_RS07120 | -
3-methylbutanoyl-CoA[acyl-carrier-protein] transferase | acyl carrier protein + Isovaleryl-CoA <=> 3-methylbutanoyl-ACP,isovaleryl-ACP + CoA | cytosol | 2.3.1.180 | M093_RS07120 | -
hexadecanoyl-ACP[acyl-carrier-protein] transferase | CoA + Palmitoyl-ACP (n-C16:0ACP) <=> acyl carrier protein + Palmitoyl-CoA (n-C16:0CoA) | cytosol | 2.3.1.180 | M093_RS07120 | -
stearyl-ACP[acyl-carrier-protein] transferase | CoA + Octadecanoyl-ACP (n-C18:0ACP) <=> acyl carrier protein + Stearoyl-CoA (n-C18:0CoA) | cytosol | 2.3.1.180 | M093_RS07120 | -
tetradecanoyl-ACP[acyl-carrier-protein] transferase | CoA + Myristoyl-ACP (n-C14:0ACP) <=> acyl carrier protein + Tetradecanoyl-CoA (n-C14:0CoA) | cytosol | 2.3.1.180 | M093_RS07120 | -
myristoyl-1-acylglycerol-3-phosphate O-acyltransferase | 1-tetradecanoyl-sn-glycerol 3-phosphate + Tetradecanoyl-CoA (n-C14:0CoA) => CoA + 1,2-ditetradecanoyl-sn-glycerol 3-phosphate | cytosol | 2.3.1.51 | M093_RS03790 | -
CDP-diacylglycerol synthetase (n-C14:0) | CTP + H+ + 1,2-ditetradecanoyl-sn-glycerol 3-phosphate => CDP-1,2-ditetradecanoylglycerol + Diphosphate | cytosol | 2.7.7.41 | M093_RS17630 | -
Phosphatidylglycerol synthase (n-C14:0) | CDP-1,2-ditetradecanoylglycerol + Glycerol 3-phosphate => CMP + H+ + Phosphatidylglycerophosphate (ditetradecanoyl, n-C14:0) | cytosol | 2.7.8.5 | M093_RS12575 | -
phosphatidylglycerol phosphate phosphatase (n-C14:0) | H2O + Phosphatidylglycerophosphate (ditetradecanoyl, n-C14:0) => Phosphatidylglycerol (ditetradecanoyl, n-C14:0) + phosphate | cytosol | 3.1.3.27 | M093_RS12585 | -
myristoyl-cardiolipin synthase | 2 Phosphatidylglycerol (ditetradecanoyl, n-C14:0) <=> cardiolipin (tetratetradecanoyl, n-C14:0) + Glycerol | cytosol | 2.7.8.- | M093_RS11830 or M093_RS17725 | -
palmitoyl-cardiolipin synthase | 2 Phosphatidylglycerol (dihexadecanoyl, n-C16:0) <=> cardiolipin (tetrahexadecanoyl, n-C16:0) + Glycerol | cytosol | 2.7.8.- | M093_RS17725 or M093_RS11830 | -
stearoyl-cardiolipin synthase | 2 Phosphatidylglycerol (dioctadecanoyl, n-C18:0) <=> cardiolipin (tetraoctadecanoyl, n-C18:0) + Glycerol | cytosol | 2.7.8.- | M093_RS17725 or M093_RS11830 | -
anteisopentadecanoyl-cardiolipin synthase | 2 Phosphatidylglycerol (12-methyl-tetradecanoyl, anteiso-C15) <=> cardiolipin (12-methyl-tetradecanoyl, anteiso-C15) + Glycerol | cytosol | 2.7.8.- | M093_RS11830 or M093_RS17725 | -
anteisoheptadecanoyl-cardiolipin synthase | 2 Phosphatidylglycerol (14-methyl-hexadecanoyl, anteiso-C17) <=> cardiolipin (14-methyl-hexadecanoyl, anteiso-C17) + Glycerol | cytosol | 2.7.8.- | M093_RS11830 or M093_RS17725 | -
isotetradecanoyl-cardiolipin synthase | 2 Phosphatidylglycerol (12-methyltridecanoyl, iso-C14) <=> cardiolipin (12-methyl-tridecanoyl, iso-C14) + Glycerol | cytosol | 2.7.8.- | M093_RS17725 or M093_RS11830 | -
isopentadecanoyl-cardiolipin synthase | 2 Phosphatidylglycerol (13-methyltetradecanoyl, iso-C15) <=> cardiolipin (13-methyl-tetradecanoyl, iso-C15) + Glycerol | cytosol | 2.7.8.- | M093_RS11830 or M093_RS17725 | -
isohexadecanoyl-cardiolipin synthase | 2 Phosphatidylglycerol (14-methylpentadecanoyl, iso-C16) <=> cardiolipin (14-methyl-pentadecanoyl, iso-C16) + Glycerol | cytosol | 2.7.8.- | M093_RS11830 or M093_RS17725 | -
isoheptadecanoyl-cardiolipin synthase | 2 Phosphatidylglycerol (15-methyl-hexadecanoyl, iso-C17) <=> cardiolipin (15-methyl-hexadecanoyl, iso-C17) + Glycerol | cytosol | 2.7.8.- | M093_RS17725 or M093_RS11830 | -
Glycerol Kinase | ATP + Glycerol => ADP + Glycerol 3-phosphate + H+ | cytosol | 2.7.1.30 | M093_RS00160 | -
anteisoheptadecanoyl-glycerol-3-phosphate O-acyltransferase | fa12coa,Anteiso-C17:0 CoA Anteisoheptadecanoyl-CoA + Glycerol 3-phosphate => 1-anteisoheptadecanoyl-sn-glycerol 3-phosphate (14-methyl-hexadecanoyl, anteiso-C17) + CoA | cytosol | 2.3.1.15 | - | -
anteisoheptadecanoyl-1-acylglycerol-3-phosphate O-acyltransferase | 1-anteisoheptadecanoyl-sn-glycerol 3-phosphate (14-methyl-hexadecanoyl, anteiso-C17) + fa12coa,Anteiso-C17:0 CoA Anteisoheptadecanoyl-CoA => CoA + 1,2-dianteisoheptadecanoyl-sn-glycerol 3-phosphate (14-methyl-hexadecanoyl, anteiso-C17) | cytosol | 2.3.1.51 | M093_RS03790 | -
anteisoheptadecanoyl-phosphatidate cytidylyltransferase | CTP + H+ + 1,2-dianteisoheptadecanoyl-sn-glycerol 3-phosphate (14-methyl-hexadecanoyl, anteiso-C17) => CDP-1,2-dianteisoheptadecanoylglycerol (14-methyl-hexadecanoyl, anteiso-C17) + Diphosphate | cytosol | 2.7.7.41 | M093_RS17630 | -
anteisoheptadecanoyl-CDPdiacylglycerolsn-glycerol-3-phosphate 3-phosphatidyltransferase | CDP-1,2-dianteisoheptadecanoylglycerol (14-methyl-hexadecanoyl, anteiso-C17) + Glycerol 3-phosphate => CMP + H+ + Phosphatidylglycerophosphate (14-methyl-hexadecanoyl, anteiso-C17) | cytosol | 2.7.8.5 | M093_RS12575 | -
anteisoheptadecanoyl-Phosphatidylglycerophosphate phosphohydrolase | H2O + Phosphatidylglycerophosphate (14-methyl-hexadecanoyl, anteiso-C17) => Phosphatidylglycerol (14-methyl-hexadecanoyl, anteiso-C17) + phosphate | cytosol | 3.1.3.27 | M093_RS12585 | -
anteisoheptadecanoyl-CDPdiacylglycerol-serine O-phosphatidyltransferase | CDP-1,2-dianteisoheptadecanoylglycerol (14-methyl-hexadecanoyl, anteiso-C17) + L-serine => CMP + H+ + Phosphatidylserine (14-methyl-hexadecanoyl, anteiso-C17) | cytosol | 2.7.8.8 | M093_RS17855 | -
anteisoheptadecanoyl-phosphatidylserine decarboxylase | H+ + Phosphatidylserine (14-methyl-hexadecanoyl, anteiso-C17) => CO2 + Phosphatidylethanolamine (14-methyl-hexadecanoyl, anteiso-C17) | cytosol | 4.1.1.65 | M093_RS17850 | -
isoheptadecanoyl-glycerol-3-phosphate O-acyltransferase | Glycerol 3-phosphate + fa11coa, Iso-C17:0 CoA Isoheptadecanoyl-CoA => 1-isoheptadecanoyl-sn-glycerol 3-phosphate (15-methyl-hexadecanoyl, iso-C17) + CoA | cytosol | 2.3.1.15 | - | -
isoheptadecanoyl-1-acylglycerol-3-phosphate O-acyltransferase | 1-isoheptadecanoyl-sn-glycerol 3-phosphate (15-methyl-hexadecanoyl, iso-C17) + fa11coa, Iso-C17:0 CoA Isoheptadecanoyl-CoA => CoA + 1,2-diisoheptadecanoyl-sn-glycerol 3-phosphate (15-methyl-hexadecanoyl, iso-C17) | cytosol | 2.3.1.51 | M093_RS03790 | -
isoheptadecanoyl-phosphatidate cytidylyltransferase | CTP + H+ + 1,2-diisoheptadecanoyl-sn-glycerol 3-phosphate (15-methyl-hexadecanoyl, iso-C17) => CDP-1,2-diisoheptadecanoylglycerol (15-methyl-hexadecanoyl, iso-C17) + Diphosphate | cytosol | 2.7.7.41 | M093_RS17630 | -
isoheptadecanoyl-CDPdiacylglycerolsn-glycerol-3-phosphate 3-phosphatidyltransferase | CDP-1,2-diisoheptadecanoylglycerol (15-methyl-hexadecanoyl, iso-C17) + Glycerol 3-phosphate => CMP + H+ + Phosphatidylglycerophosphate (15-methyl-hexadecanoyl, iso-C17) | cytosol | 2.7.8.5 | M093_RS12575 | -
isoheptadecanoyl-Phosphatidylglycerophosphate phosphohydrolase | H2O + Phosphatidylglycerophosphate (15-methyl-hexadecanoyl, iso-C17) => Phosphatidylglycerol (15-methyl-hexadecanoyl, iso-C17) + phosphate | cytosol | 3.1.3.27 | M093_RS12585 | -
isoheptadecanoyl-CDPdiacylglycerol-serine O-phosphatidyltransferase | CDP-1,2-diisoheptadecanoylglycerol (15-methyl-hexadecanoyl, iso-C17) + L-serine => CMP + H+ + Phosphatidylserine (15-methyl-hexadecanoyl, iso-C17) | cytosol | 2.7.8.8 | M093_RS17855 | -
isoheptadecanoyl-phosphatidylserine decarboxylase | H+ + Phosphatidylserine (15-methyl-hexadecanoyl, iso-C17) => CO2 + Phosphatidylethanolamine (15-methyl-hexadecanoyl, iso-C17) | cytosol | 4.1.1.65 | M093_RS17850 | -
Glycerol-3-Phosphate Dehydrogenase (NAD) | Glycerol 3-phosphate + NAD+ <=> Dihydroxyacetone phosphate + H+ + NADH | cytosol | 1.1.1.94 | M093_RS12055 | -
Alkaline Phosphatase | Dihydroxyacetone phosphate + H2O => glycerone + phosphate | cytosol | 3.1.3.1 | M093_RS11010 or M093_RS16555 or M093_RS19685 or M093_RS20025 or M093_RS14800 | -
glycerol-3-phosphate dehydrogenase (NADP) | Glycerol 3-phosphate + NADP+ => Dihydroxyacetone phosphate + H+ + NADPH | cytosol | 1.1.1.94 | M093_RS12055 | -
Phosphatidylglycerol synthase (n-C12:0) | CDP-1,2-didodecanoylglycerol + Glycerol 3-phosphate => CMP + H+ + Phosphatidylglycerophosphate (didodecanoyl, n-C12:0) | cytosol | 2.7.8.5 | M093_RS12575 | -
phosphatidylglycerol phosphate phosphatase (n-C14:0) | H2O + Phosphatidylglycerophosphate (didodecanoyl, n-C12:0) => Phosphatidylglycerol (didodecanoyl, n-C12:0) + phosphate | cytosol | 3.1.3.27 | M093_RS12585 | -
Phosphatidylglycerol synthase (n-C14:1) | CDP-1,2-ditetradec-7-enoylglycerol + Glycerol 3-phosphate => CMP + H+ + Phosphatidylglycerophosphate (ditetradec-7-enoyl, n-C14:1) | cytosol | 2.7.8.5 | M093_RS12575 | -
phosphatidylglycerol phosphate phosphatase (n-C14:1) | H2O + Phosphatidylglycerophosphate (ditetradec-7-enoyl, n-C14:1) => Phosphatidylglycerol (ditetradec-7-enoyl, n-C14:1) + phosphate | cytosol | 3.1.3.27 | M093_RS12585 | -
Phosphatidylglycerol synthase (n-C16:0) | CDP-1,2-dihexadecanoylglycerol + Glycerol 3-phosphate => CMP + H+ + Phosphatidylglycerophosphate (dihexadecanoyl, n-C16:0) | cytosol | 2.7.8.5 | M093_RS12575 | -
phosphatidylglycerol phosphate phosphatase (n-C16:0) | H2O + Phosphatidylglycerophosphate (dihexadecanoyl, n-C16:0) => Phosphatidylglycerol (dihexadecanoyl, n-C16:0) + phosphate | cytosol | 3.1.3.27 | M093_RS12585 | -
Phosphatidylglycerol synthase (n-C16:1) | CDP-1,2-dihexadec-9-enoylglycerol + Glycerol 3-phosphate => CMP + H+ + Phosphatidylglycerophosphate (dihexadec-9-enoyl, n-C16:1) | cytosol | 2.7.8.5 | M093_RS12575 | -
phosphatidylglycerol phosphate phosphatase (n-C16:1) | H2O + Phosphatidylglycerophosphate (dihexadec-9-enoyl, n-C16:1) => Phosphatidylglycerol (dihexadec-9-enoyl, n-C16:1) + phosphate | cytosol | 3.1.3.27 | M093_RS12585 | -
Phosphatidylglycerol synthase (n-C18:0) | CDP-1,2-dioctadecanoylglycerol + Glycerol 3-phosphate => CMP + H+ + Phosphatidylglycerophosphate (dioctadecanoyl, n-C18:0) | cytosol | 2.7.8.5 | M093_RS12575 | -
phosphatidylglycerol phosphate phosphatase (n-C18:0) | H2O + Phosphatidylglycerophosphate (dioctadecanoyl, n-C18:0) => Phosphatidylglycerol (dioctadecanoyl, n-C18:0) + phosphate | cytosol | 3.1.3.27 | M093_RS12585 | -
Phosphatidylglycerol synthase (n-C18:1) | CDP-1,2-dioctadec-11-enoylglycerol + Glycerol 3-phosphate => CMP + H+ + Phosphatidylglycerophosphate (dioctadec-11-enoyl, n-C18:1) | cytosol | 2.7.8.5 | M093_RS12575 | -
phosphatidylglycerol phosphate phosphatase (n-C18:1) | H2O + Phosphatidylglycerophosphate (dioctadec-11-enoyl, n-C18:1) => Phosphatidylglycerol (dioctadec-11-enoyl, n-C18:1) + phosphate | cytosol | 3.1.3.27 | M093_RS12585 | -
anteisopentadecanoyl-CDPdiacylglycerolsn-glycerol-3-phosphate 3-phosphatidyltransferase | CDP-1,2-dianteisopentadecanoylglycerol (12-methyl-tetradecanoyl, anteiso-C15) + Glycerol 3-phosphate => CMP + H+ + Phosphatidylglycerophosphate (12-methyl-tetradecanoyl, anteiso-C15) | cytosol | 2.7.8.5 | M093_RS12575 | -
anteisopentadecanoyl-Phosphatidylglycerophosphate phosphohydrolase | H2O + Phosphatidylglycerophosphate (12-methyl-tetradecanoyl, anteiso-C15) => Phosphatidylglycerol (12-methyl-tetradecanoyl, anteiso-C15) + phosphate | cytosol | 3.1.3.27 | M093_RS12585 | -
isotetradecanoyl-CDPdiacylglycerolsn-glycerol-3-phosphate 3-phosphatidyltransferase | CDP-1,2-diisotetradecanoylglycerol (12-methyl-tridecanoyl, iso-C14) + Glycerol 3-phosphate => CMP + H+ + Phosphatidylglycerophosphate (12-methyltridecanoyl, iso-C14) | cytosol | 2.7.8.5 | M093_RS12575 | -
isotetradecanoyl-Phosphatidylglycerophosphate phosphohydrolase | H2O + Phosphatidylglycerophosphate (12-methyltridecanoyl, iso-C14) => Phosphatidylglycerol (12-methyltridecanoyl, iso-C14) + phosphate | cytosol | 3.1.3.27 | M093_RS12585 | -
isopentadecanoyl-CDPdiacylglycerolsn-glycerol-3-phosphate 3-phosphatidyltransferase | CDP-1,2-diisopentadecanoylglycerol (13-methyl-tetradecanoyl, iso-C15) + Glycerol 3-phosphate => CMP + H+ + Phosphatidylglycerophosphate (13-methyltetradecanoyl, iso-C15) | cytosol | 2.7.8.5 | M093_RS12575 | -
isopentadecanoyl-Phosphatidylglycerophosphate phosphohydrolase | H2O + Phosphatidylglycerophosphate (13-methyltetradecanoyl, iso-C15) => Phosphatidylglycerol (13-methyltetradecanoyl, iso-C15) + phosphate | cytosol | 3.1.3.27 | M093_RS12585 | -
isohexadecanoyl-CDPdiacylglycerolsn-glycerol-3-phosphate 3-phosphatidyltransferase | CDP-1,2-diisohexadecanoylglycerol (14-methyl-pentadecanoyl, iso-C16) + Glycerol 3-phosphate => CMP + H+ + Phosphatidylglycerophosphate (14-methylpentadecanoyl, iso-C16) | cytosol | 2.7.8.5 | M093_RS12575 | -
isohexadecanoyl-Phosphatidylglycerophosphate phosphohydrolase | H2O + Phosphatidylglycerophosphate (14-methylpentadecanoyl, iso-C16) => Phosphatidylglycerol (14-methylpentadecanoyl, iso-C16) + phosphate | cytosol | 3.1.3.27 | M093_RS12585 | -
Phosphatidylserine syntase (n-C14:0) | CDP-1,2-ditetradecanoylglycerol + L-serine => CMP + H+ + phosphatidylserine (ditetradecanoyl, n-C14:0) | cytosol | 2.7.8.8 | M093_RS17855 | -
Phosphatidylserine decarboxylase (n-C14:0) | H+ + phosphatidylserine (ditetradecanoyl, n-C14:0) => CO2 + phosphatidylethanolamine (ditetradecanoyl, n-C14:0) | cytosol | 4.1.1.65 | M093_RS17850 | -
stearoyl-1-acylglycerol-3-phosphate O-acyltransferase | 1-octadecanoyl-sn-glycerol 3-phosphate + Stearoyl-CoA (n-C18:0CoA) => CoA + 1,2-dioctadecanoyl-sn-glycerol 3-phosphate | cytosol | 2.3.1.51 | M093_RS03790 | -
CDP-diacylglycerol synthetase (n-C18:0) | CTP + H+ + 1,2-dioctadecanoyl-sn-glycerol 3-phosphate => CDP-1,2-dioctadecanoylglycerol + Diphosphate | cytosol | 2.7.7.41 | M093_RS17630 | -
Phosphatidylserine syntase (n-C18:0) | CDP-1,2-dioctadecanoylglycerol + L-serine => CMP + H+ + phosphatidylserine (dioctadecanoyl, n-C18:0) | cytosol | 2.7.8.8 | M093_RS17855 | -
Phosphatidylserine decarboxylase (n-C18:0) | H+ + phosphatidylserine (dioctadecanoyl, n-C18:0) => CO2 + phosphatidylethanolamine (dioctadecanoyl, n-C18:0) | cytosol | 4.1.1.65 | M093_RS17850 | -
palmitoyl-1-acylglycerol-3-phosphate O-acyltransferase | 1-hexadecanoyl-sn-glycerol 3-phosphate + Palmitoyl-CoA (n-C16:0CoA) => CoA + 1,2-dihexadecanoyl-sn-glycerol 3-phosphate | cytosol | 2.3.1.51 | M093_RS03790 | -
CDP-diacylglycerol synthetase (n-C16:0) | CTP + H+ + 1,2-dihexadecanoyl-sn-glycerol 3-phosphate => CDP-1,2-dihexadecanoylglycerol + Diphosphate | cytosol | 2.7.7.41 | M093_RS17630 | -
Phosphatidylserine syntase (n-C16:0) | CDP-1,2-dihexadecanoylglycerol + L-serine => CMP + H+ + phosphatidylserine (dihexadecanoyl, n-C16:0) | cytosol | 2.7.8.8 | M093_RS17855 | -
Phosphatidylserine decarboxylase (n-C16:0) | H+ + phosphatidylserine (dihexadecanoyl, n-C16:0) => CO2 + phosphatidylethanolamine (dihexadecanoyl, n-C16:0) | cytosol | 4.1.1.65 | M093_RS17850 | -
isotetradecanoyl-1-acylglycerol-3-phosphate O-acyltransferase | 1-isotetradecanoyl-sn-glycerol 3-phosphate (12-methyl-tridecanoyl, iso-C14) + fa1coa,Iso-C14:0 CoA Isotetradecanoyl-CoA => CoA + H+ + 1,2-diisotetradecanoyl-sn-glycerol 3-phosphate (12-methyl-tridecanoyl, iso-C14) | cytosol | 2.3.1.51 | M093_RS03790 | -
isotetradecanoyl-phosphatidate cytidylyltransferase | CTP + H+ + 1,2-diisotetradecanoyl-sn-glycerol 3-phosphate (12-methyl-tridecanoyl, iso-C14) => CDP-1,2-diisotetradecanoylglycerol (12-methyl-tridecanoyl, iso-C14) + Diphosphate | cytosol | 2.7.7.41 | M093_RS17630 | -
isotetradecanoyl-CDPdiacylglycerol-serine O-phosphatidyltransferase | CDP-1,2-diisotetradecanoylglycerol (12-methyl-tridecanoyl, iso-C14) + L-serine => CMP + H+ + Phosphatidylserine (12-methyl-tridecanoyl, iso-C14) | cytosol | 2.7.8.8 | M093_RS17855 | -
isotetradecanoyl-phosphatidylserine decarboxylase | H+ + Phosphatidylserine (12-methyl-tridecanoyl, iso-C14) => CO2 + Phosphatidylethanolamine (12-methyl-tridecanoyl, iso-C14) | cytosol | 4.1.1.65 | M093_RS17850 | -
isopentadecanoyl-1-acylglycerol-3-phosphate O-acyltransferase | 1-isopentadecanoyl-sn-glycerol 3-phosphate (13-methyl-tetradecanoyl, iso-C15) + fa3coa,Iso-C15:0 CoA Isopentadecanoyl-CoA => CoA + H+ + 1,2-diisopentadecanoyl-sn-glycerol 3-phosphate (13-methyl-tetradecanoyl, iso-C15) | cytosol | 2.3.1.51 | M093_RS03790 | -
isopentadecanoyl-phosphatidate cytidylyltransferase | CTP + H+ + 1,2-diisopentadecanoyl-sn-glycerol 3-phosphate (13-methyl-tetradecanoyl, iso-C15) => CDP-1,2-diisopentadecanoylglycerol (13-methyl-tetradecanoyl, iso-C15) + Diphosphate | cytosol | 2.7.7.41 | M093_RS17630 | -
isopentadecanoyl-CDPdiacylglycerol-serine O-phosphatidyltransferase | CDP-1,2-diisopentadecanoylglycerol (13-methyl-tetradecanoyl, iso-C15) + L-serine => CMP + H+ + Phosphatidylserine (13-methyl-tetradecanoyl, iso-C15) | cytosol | 2.7.8.8 | M093_RS17855 | -
isopentadecanoyl-phosphatidylserine decarboxylase | H+ + Phosphatidylserine (13-methyl-tetradecanoyl, iso-C15) => CO2 + Phosphatidylethanolamine (13-methyl-tetradecanoyl, iso-C15) | cytosol | 4.1.1.65 | M093_RS17850 | -
isohexadecanoyl-1-acylglycerol-3-phosphate O-acyltransferase | 1-isohexadecanoyl-sn-glycerol 3-phosphate (14-methyl-pentadecanoyl, iso-C16) + fa6coa,Iso-C16:0 CoA Isohexadecanoyl-CoA => CoA + H+ + 1,2-diisohexadecanoyl-sn-glycerol 3-phosphate (14-methyl-pentadecanoyl, iso-C16) | cytosol | 2.3.1.51 | M093_RS03790 | -
isohexadecanoyl-phosphatidate cytidylyltransferase | CTP + H+ + 1,2-diisohexadecanoyl-sn-glycerol 3-phosphate (14-methyl-pentadecanoyl, iso-C16) => CDP-1,2-diisohexadecanoylglycerol (14-methyl-pentadecanoyl, iso-C16) + Diphosphate | cytosol | 2.7.7.41 | M093_RS17630 | -
isohexadecanoyl-CDPdiacylglycerol-serine O-phosphatidyltransferase | CDP-1,2-diisohexadecanoylglycerol (14-methyl-pentadecanoyl, iso-C16) + L-serine => CMP + H+ + Phosphatidylserine (14-methyl-pentadecanoyl, iso-C16) | cytosol | 2.7.8.8 | M093_RS17855 | -
isohexadecanoyl-phosphatidylserine decarboxylase | H+ + Phosphatidylserine (14-methyl-pentadecanoyl, iso-C16) => CO2 + Phosphatidylethanolamine (14-methyl-pentadecanoyl, iso-C16) | cytosol | 4.1.1.65 | M093_RS17850 | -
anteisopentadecanoyl-1-acylglycerol-3-phosphate O-acyltransferase | 1-anteisopentadecanoyl-sn-glycerol 3-phosphate (12-methyl-tetradecanoyl, anteiso-C15) + fa4coa,Anteiso-C15:0 CoA Anteisopentadecanoyl-CoA => CoA + H+ + 1,2-dianteisopentadecanoyl-sn-glycerol 3-phosphate (12-methyl-tetradecanoyl, anteiso-C15) | cytosol | 2.3.1.51 | M093_RS03790 | -
anteisopentadecanoyl-phosphatidate cytidylyltransferase | CTP + H+ + 1,2-dianteisopentadecanoyl-sn-glycerol 3-phosphate (12-methyl-tetradecanoyl, anteiso-C15) => CDP-1,2-dianteisopentadecanoylglycerol (12-methyl-tetradecanoyl, anteiso-C15) + Diphosphate | cytosol | 2.7.7.41 | M093_RS17630 | -
anteisopentadecanoyl-CDPdiacylglycerol-serine O-phosphatidyltransferase | CDP-1,2-dianteisopentadecanoylglycerol (12-methyl-tetradecanoyl, anteiso-C15) + L-serine => CMP + H+ + Phosphatidylserine (12-methyl-tetradecanoyl, anteiso-C15) | cytosol | 2.7.8.8 | M093_RS17855 | -
anteisopentadecanoyl-phosphatidylserine decarboxylase | H+ + Phosphatidylserine (12-methyl-tetradecanoyl, anteiso-C15) => CO2 + Phosphatidylethanolamine (12-methyl-tetradecanoyl, anteiso-C15) | cytosol | 4.1.1.65 | M093_RS17850 | -
CDP-diacylglycerol synthetase (n-C12:0) | CTP + H+ + 1,2-didodecanoyl-sn-glycerol 3-phosphate => CDP-1,2-didodecanoylglycerol + Diphosphate | cytosol | 2.7.7.41 | M093_RS17630 | -
Phosphatidylserine syntase (n-C12:0) | CDP-1,2-didodecanoylglycerol + L-serine => CMP + H+ + phosphatidylserine (didodecanoyl, n-C12:0) | cytosol | 2.7.8.8 | M093_RS17855 | -
Phosphatidylserine decarboxylase (n-C12:0) | H+ + phosphatidylserine (didodecanoyl, n-C12:0) => CO2 + phosphatidylethanolamine (didodecanoyl, n-C12:0) | cytosol | 4.1.1.65 | M093_RS17850 | -
1-tetradecanoyl-sn-glycerol 3-phosphate O-acyltransferase (n-C14:0) | 1-tetradecanoyl-sn-glycerol 3-phosphate + Myristoyl-ACP (n-C14:0ACP) => acyl carrier protein + 1,2-ditetradecanoyl-sn-glycerol 3-phosphate | cytosol | 2.3.1.51 | M093_RS03790 | -
1-tetradec-7-enoyl-sn-glycerol 3-phosphate O-acyltransferase (n-C14:1) | 1-tetradec-7-enoyl-sn-glycerol 3-phosphate + cis-tetradec-7-enoyl-[acyl-carrier protein] (n-C14:1) => acyl carrier protein + 1,2-ditetradec-7-enoyl-sn-glycerol 3-phosphate | cytosol | 2.3.1.51 | M093_RS03790 | -
CDP-diacylglycerol synthetase (n-C14:1) | CTP + H+ + 1,2-ditetradec-7-enoyl-sn-glycerol 3-phosphate => CDP-1,2-ditetradec-7-enoylglycerol + Diphosphate | cytosol | 2.7.7.41 | M093_RS17630 | -
Phosphatidylserine syntase (n-C14:1) | CDP-1,2-ditetradec-7-enoylglycerol + L-serine => CMP + H+ + phosphatidylserine (ditetradec-7-enoyl, n-C14:1) | cytosol | 2.7.8.8 | M093_RS17855 | -
Phosphatidylserine decarboxylase (n-C14:1) | H+ + phosphatidylserine (ditetradec-7-enoyl, n-C14:1) => CO2 + phosphatidylethanolamine (ditetradec-7-enoyl, n-C14:1) | cytosol | 4.1.1.65 | M093_RS17850 | -
1-hexadecanoyl-sn-glycerol 3-phosphate O-acyltransferase (n-C16:0) | 1-hexadecanoyl-sn-glycerol 3-phosphate + Palmitoyl-ACP (n-C16:0ACP) => acyl carrier protein + 1,2-dihexadecanoyl-sn-glycerol 3-phosphate | cytosol | 2.3.1.51 | M093_RS03790 | -
1-hexadec-7-enoyl-sn-glycerol 3-phosphate O-acyltransferase (n-C16:1) | 1-hexadec-9-enoyl-sn-glycerol 3-phosphate + cis-hexadec-9-enoyl-[acyl-carrier protein] (n-C16:1) => acyl carrier protein + 1,2-dihexadec-9-enoyl-sn-glycerol 3-phosphate | cytosol | 2.3.1.51 | M093_RS03790 | -
CDP-diacylglycerol synthetase (n-C16:1) | CTP + H+ + 1,2-dihexadec-9-enoyl-sn-glycerol 3-phosphate => CDP-1,2-dihexadec-9-enoylglycerol + Diphosphate | cytosol | 2.7.7.41 | M093_RS17630 | -
Phosphatidylserine syntase (n-C16:1) | CDP-1,2-dihexadec-9-enoylglycerol + L-serine => CMP + H+ + phosphatidylserine (dihexadec-9-enoyl, n-C16:1) | cytosol | 2.7.8.8 | M093_RS17855 | -
Phosphatidylserine decarboxylase (n-C16:1) | H+ + phosphatidylserine (dihexadec-9-enoyl, n-C16:1) => CO2 + phosphatidylethanolamine (dihexadec-9enoyl, n-C16:1) | cytosol | 4.1.1.65 | M093_RS17850 | -
1-octadecanoyl-sn-glycerol 3-phosphate O-acyltransferase (n-C18:0) | 1-octadecanoyl-sn-glycerol 3-phosphate + Octadecanoyl-ACP (n-C18:0ACP) => acyl carrier protein + 1,2-dioctadecanoyl-sn-glycerol 3-phosphate | cytosol | 2.3.1.51 | M093_RS03790 | -
1-octadec-7-enoyl-sn-glycerol 3-phosphate O-acyltransferase (n-C18:1) | 1-octadec-11-enoyl-sn-glycerol 3-phosphate + cis-octadec-11-enoyl-[acyl-carrier protein] (n-C18:1) => acyl carrier protein + 1,2-dioctadec-11-enoyl-sn-glycerol 3-phosphate | cytosol | 2.3.1.51 | M093_RS03790 | -
CDP-diacylglycerol synthetase (n-C18:1) | CTP + H+ + 1,2-dioctadec-11-enoyl-sn-glycerol 3-phosphate => CDP-1,2-dioctadec-11-enoylglycerol + Diphosphate | cytosol | 2.7.7.41 | M093_RS17630 | -
Phosphatidylserine syntase (n-C18:1) | CDP-1,2-dioctadec-11-enoylglycerol + L-serine => CMP + H+ + phosphatidylserine (dioctadec-11-enoyl, n-C18:1) | cytosol | 2.7.8.8 | M093_RS17855 | -
Phosphatidylserine decarboxylase (n-C18:1) | H+ + phosphatidylserine (dioctadec-11-enoyl, n-C18:1) => CO2 + phosphatidylethanolamine (dioctadec-11-enoyl, n-C18:1) | cytosol | 4.1.1.65 | M093_RS17850 | -
diacylglycerol kinase (n-C12:0) | 1,2-Diacyl-sn-glycerol (didodecanoyl, n-C12:0) + ATP => ADP + H+ + 1,2-didodecanoyl-sn-glycerol 3-phosphate | cytosol | 2.7.1.107 | M093_RS07755 | -
diacylglycerol kinase (n-C14:0) | 1,2-Diacyl-sn-glycerol (ditetradecanoyl, n-C14:0) + ATP => ADP + H+ + 1,2-ditetradecanoyl-sn-glycerol 3-phosphate | cytosol | 2.7.1.107 | M093_RS07755 | -
diacylglycerol kinase (n-C14:1) | 1,2-Diacyl-sn-glycerol (ditetradec-7-enoyl, n-C14:1) + ATP => ADP + H+ + 1,2-ditetradec-7-enoyl-sn-glycerol 3-phosphate | cytosol | 2.7.1.107 | M093_RS07755 | -
diacylglycerol kinase (n-C16:0) | 1,2-Diacyl-sn-glycerol (dihexadecanoyl, n-C16:0) + ATP => ADP + H+ + 1,2-dihexadecanoyl-sn-glycerol 3-phosphate | cytosol | 2.7.1.107 | M093_RS07755 | -
diacylglycerol kinase (n-C16:1) | 1,2-Diacyl-sn-glycerol (dihexadec-9-enoyl, n-C16:1) + ATP => ADP + H+ + 1,2-dihexadec-9-enoyl-sn-glycerol 3-phosphate | cytosol | 2.7.1.107 | M093_RS07755 | -
diacylglycerol kinase (n-C18:0) | 1,2-Diacyl-sn-glycerol (dioctadecanoyl, n-C18:0) + ATP => ADP + H+ + 1,2-dioctadecanoyl-sn-glycerol 3-phosphate | cytosol | 2.7.1.107 | M093_RS07755 | -
diacylglycerol kinase (n-C18:1) | 1,2-Diacyl-sn-glycerol (dioctadec-11-enoyl, n-C18:1) + ATP => ADP + H+ + 1,2-dioctadec-11-enoyl-sn-glycerol 3-phosphate | cytosol | 2.7.1.107 | M093_RS07755 | -
Glycerophosphodiester Phosphodiesterase (Glycerophosphocholine) | sn-Glycero-3-phosphocholine + H2O => Choline + Glycerol 3-phosphate + H+ | cytosol | 3.1.4.2, 3.1.4.46 | M093_RS01670 or M093_RS08350 | -
Glycerophosphodiester phosphodiesterase (Glycerophosphoethanolamine) | sn-Glycero-3-phosphoethanolamine + H2O => Ethanolamine + Glycerol 3-phosphate + H+ | cytosol | 3.1.4.46 | M093_RS08350 or M093_RS01670 | -
Glycerophosphodiester phosphodiesterase (Glycerophosphoglycerol) | Glycerophosphoglycerol + H2O => Glycerol 3-phosphate + Glycerol + H+ | cytosol | 3.1.4.46 | M093_RS01670 or M093_RS08350 | -
anteisoheptadecanoyl-Diacylglycerol kinase | 1,2-Dianteisoheptadecanoyl-sn-glycerol + ATP => ADP + H+ + 1,2-dianteisoheptadecanoyl-sn-glycerol 3-phosphate (14-methyl-hexadecanoyl, anteiso-C17) | cytosol | 2.7.1.107 | M093_RS07755 | -
anteisopentadecanoyl-Diacylglycerol kinase | 1,2-Dianteisopentadecanoyl-sn-glycerol + ATP => ADP + H+ + 1,2-dianteisopentadecanoyl-sn-glycerol 3-phosphate (12-methyl-tetradecanoyl, anteiso-C15) | cytosol | 2.7.1.107 | M093_RS07755 | -
isoheptadecanoyl-Diacylglycerol kinase | 1,2-Diisoheptadecanoyl-sn-glycerol + ATP => ADP + H+ + 1,2-diisoheptadecanoyl-sn-glycerol 3-phosphate (15-methyl-hexadecanoyl, iso-C17) | cytosol | 2.7.1.107 | M093_RS07755 | -
isohexadecanoyl-Diacylglycerol kinase | 1,2-Diisohexadecanoyl-sn-glycerol + ATP => ADP + H+ + 1,2-diisohexadecanoyl-sn-glycerol 3-phosphate (14-methyl-pentadecanoyl, iso-C16) | cytosol | 2.7.1.107 | M093_RS07755 | -
isopentadecanoyl-Diacylglycerol kinase | 1,2-Diisopentadecanoyl-sn-glycerol + ATP => ADP + H+ + 1,2-diisopentadecanoyl-sn-glycerol 3-phosphate (13-methyl-tetradecanoyl, iso-C15) | cytosol | 2.7.1.107 | M093_RS07755 | -
isotetradecanoyl-Diacylglycerol kinase | 1,2-Diisotetradecanoyl-sn-glycerol + ATP => ADP + H+ + 1,2-diisotetradecanoyl-sn-glycerol 3-phosphate (12-methyl-tridecanoyl, iso-C14) | cytosol | 2.7.1.107 | M093_RS07755 | -